# Multi-process regulation > circadian clock system > evening element regulation > Evening Complex (EC)

Organism: Erigeron canadensis
Source: MapMan bin assignment (PLAZA 5.0)

Multi-process regulation > circadian clock system > evening element regulation > Evening Complex (EC) > component LUX (2):
ECA247G3981, ECA248G1863

Multi-process regulation > circadian clock system > evening element regulation > Evening Complex (EC) > component ELF3 (2):
ECA232G2066, ECA233G1253

Multi-process regulation > circadian clock system > evening element regulation > Evening Complex (EC) > component ELF4 (3):
ECA232G2755 ECA233G5144 ECA240G3018

Identifier: 27.1.6.3
Parent bin: Multi-process regulation > circadian clock system > evening element regulation
Child terms with annotated genes: Multi-process regulation > circadian clock system > evening element regulation > Evening Complex (EC) > component LUX (2); Multi-process regulation > circadian clock system > evening element regulation > Evening Complex (EC) > component ELF3 (2); Multi-process regulation > circadian clock system > evening element regulation > Evening Complex (EC) > component ELF4 (3)
